# Alanine, aspartate and glutamate metabolism - Cupriavidus nantongensis
KEGG pathway cnan00250
Organism: Cupriavidus nantongensis (Prokaryotes > Bacteria > Betaproteobacteria > Cupriavidus)
Derived from the reference map by orthology, which does not show that the pathway is active here.
Class: Metabolism > Amino acid metabolism

GABA (gamma-Aminobutyrate) shunt (module M00027, partly present):
(1) L-Glutamate => 4-Aminobutanoate. Reaction R00261. No gene is listed for this step.
(2) 4-Aminobutanoate <=> Succinate semialdehyde. 4-Aminobutanoate + 2-Oxoglutarate <=> Succinate semialdehyde + L-Glutamate (R01648, EC 2.6.1.19). Catalysed by 4-aminobutyrate aminotransferase: A2G96_13815.
(3) Succinate semialdehyde => Succinate. Succinate semialdehyde + NAD+ + H2O <=> Succinate + NADH + H+ (R00713, EC 1.2.1.16). Catalysed by succinate-semialdehyde dehydrogenase / glutarate-semialdehyde dehydrogenase: A2G96_22055, gabD (A2G96_22365), gabD (A2G96_25700), gabD (A2G96_26800), A2G96_28380, A2G96_11435, gabD (A2G96_13810). Alternatively: Succinate semialdehyde + NADP+ + H2O <=> Succinate + NADPH + H+ (R00714, EC 1.2.1.16, 1.2.1.79). Catalysed by succinate-semialdehyde dehydrogenase / glutarate-semialdehyde dehydrogenase: A2G96_22055, gabD, A2G96_28380, A2G96_11435.

Further reactions:
* L-Glutamate <=> Ammonia + 2-Oxoglutarate. L-Glutamate + NAD+ + H2O <=> 2-Oxoglutarate + Ammonia + NADH + H+ (R00243, EC 1.4.1.2, 1.4.1.3). Catalysed by glutamate dehydrogenase (NAD(P)+): A2G96_03525; glutamate dehydrogenase: A2G96_07460.
* L-Glutamate <=> Ammonia + 2-Oxoglutarate. L-Glutamate + NADP+ + H2O <=> 2-Oxoglutarate + Ammonia + NADPH + H+ (R00248, EC 1.4.1.13, 1.4.1.3, 1.4.1.4). Catalysed by glutamate dehydrogenase (NAD(P)+): A2G96_03525; glutamate dehydrogenase (NADP+): A2G96_24290; glutamate synthase (NADPH) large chain: A2G96_20995; glutamate synthase (NADPH) small chain: gltD (A2G96_20990).
* L-Glutamine + 2-Oxoglutarate => L-Glutamate. 2 L-Glutamate + NADP+ <=> L-Glutamine + 2-Oxoglutarate + NADPH + H+ (R00114, EC 1.4.1.13). Catalysed by glutamate synthase (NADPH) large chain: A2G96_20995; glutamate synthase (NADPH) small chain: gltD.
* L-Glutamine => Ammonia + L-Glutamate. L-Glutamine + H2O <=> L-Glutamate + Ammonia (R00256, EC 3.5.1.38, 6.3.5.5). Catalysed by carbamoyl-phosphate synthase large subunit: carB (A2G96_15645), A2G96_29960; carbamoyl-phosphate synthase small subunit: A2G96_15655; glutamin-(asparagin-)ase: A2G96_12260.
* L-Glutamine => Carbamoyl phosphate. 2 ATP + L-Glutamine + HCO3- + H2O <=> 2 ADP + Orthophosphate + L-Glutamate + Carbamoyl phosphate (R00575, EC 6.3.5.5). Catalysed by carbamoyl-phosphate synthase large subunit: carB, A2G96_29960; carbamoyl-phosphate synthase small subunit: A2G96_15655.
* L-Glutamine => D-Glucosamine 6-phosphate. L-Glutamine + D-Fructose 6-phosphate <=> L-Glutamate + D-Glucosamine 6-phosphate (R00768, EC 2.6.1.16). Catalysed by glutamine---fructose-6-phosphate transaminase (isomerizing): A2G96_02390, A2G96_02675.
* L-Glutamine => 5-Phosphoribosylamine. 5-Phosphoribosylamine + Diphosphate + L-Glutamate <=> L-Glutamine + 5-Phospho-alpha-D-ribose 1-diphosphate + H2O (R01072, EC 2.4.2.14). Catalysed by amidophosphoribosyltransferase: A2G96_16270.
* (S)-1-Pyrroline-5-carboxylate <=> L-Glutamate. (S)-1-Pyrroline-5-carboxylate + NAD+ + 2 H2O <=> L-Glutamate + NADH + H+ (R00707, EC 1.2.1.88). Catalysed by RHH-type transcriptional regulator, proline utilization regulon repressor / proline dehydrogenase / delta 1-pyrroline-5-carboxylate dehydrogenase: putA (A2G96_00575).
* (S)-1-Pyrroline-5-carboxylate <=> L-Glutamate. (S)-1-Pyrroline-5-carboxylate + NADP+ + 2 H2O <=> L-Glutamate + NADPH + H+ (R00708, EC 1.2.1.88). Catalysed by RHH-type transcriptional regulator, proline utilization regulon repressor / proline dehydrogenase / delta 1-pyrroline-5-carboxylate dehydrogenase: putA.
* L-Alanine <=> Pyruvate. L-Alanine + 2-Oxoglutarate <=> Pyruvate + L-Glutamate (R00258, EC 2.6.1.2). Catalysed by alanine-synthesizing transaminase: A2G96_14790.
* L-Alanine => Pyruvate. L-Alanine + Glyoxylate <=> Pyruvate + Glycine (R00369, EC 2.6.1.44). Catalysed by alanine-glyoxylate transaminase / serine-glyoxylate transaminase / serine-pyruvate transaminase: A2G96_27940.
* L-Aspartate => Oxaloacetate. L-Aspartate + H2O + Oxygen <=> Oxaloacetate + Ammonia + Hydrogen peroxide (R00357, EC 1.4.3.16). Catalysed by L-aspartate oxidase: A2G96_19035.
* L-Aspartate => L-Alanine. L-Aspartate <=> L-Alanine + CO2 (R00397, EC 4.1.1.12). Catalysed by aspartate 4-decarboxylase: A2G96_18910.
* L-Asparagine => L-Aspartate. L-Asparagine + H2O <=> L-Aspartate + Ammonia (R00485, EC 3.5.1.1, 3.5.1.38). Catalysed by L-asparaginase: A2G96_14855; glutamin-(asparagin-)ase: A2G96_12260; L-asparaginase / beta-aspartyl-peptidase: A2G96_14160.
* L-Aspartate => Fumarate. L-Aspartate <=> Fumarate + Ammonia (R00490, EC 4.3.1.1). Catalysed by aspartate ammonia-lyase: aspA (A2G96_28835).
* L-Aspartate => N6-(1,2-Dicarboxyethyl)-AMP. GTP + IMP + L-Aspartate <=> GDP + Orthophosphate + N6-(1,2-Dicarboxyethyl)-AMP (R01135, EC 6.3.4.4). Catalysed by adenylosuccinate synthase: A2G96_15210.
* N6-(1,2-Dicarboxyethyl)-AMP => Fumarate. N6-(1,2-Dicarboxyethyl)-AMP <=> Fumarate + AMP (R01083, EC 4.3.2.2). Catalysed by adenylosuccinate lyase: A2G96_19480.
* L-Aspartate => N-Carbamoyl-L-aspartate. Carbamoyl phosphate + L-Aspartate <=> Orthophosphate + N-Carbamoyl-L-aspartate (R01397, EC 2.1.3.2). Catalysed by aspartate carbamoyltransferase catalytic subunit: pyrB (A2G96_18285).
* L-Aspartate => N-(L-Arginino)succinate. ATP + L-Citrulline + L-Aspartate <=> AMP + Diphosphate + N-(L-Arginino)succinate (R01954, EC 6.3.4.5). Catalysed by argininosuccinate synthase: A2G96_30875.
* N-(L-Arginino)succinate => Fumarate. N-(L-Arginino)succinate <=> Fumarate + L-Arginine (R01086, EC 4.3.2.1). Catalysed by argininosuccinate lyase: A2G96_18350.
